A KEGG organism pathway
Organism: Paraburkholderia megapolitana (Prokaryotes > Bacteria > Betaproteobacteria > Paraburkholderia)
Genes are placed on KEGG's reference pathway by orthology. The organism may not use every step.

[Reactions]
* Phosphoenolpyruvate <=> 3-Phosphonopyruvate (R00661, EC 5.4.2.9). Catalysed by phosphoenolpyruvate phosphomutase: aepX (FNZ07_08530).
* 3-Phosphonopyruvate => Phosphonoacetaldehyde. 3-Phosphonopyruvate <=> Phosphonoacetaldehyde + CO2 (R04053, EC 4.1.1.82). Catalysed by phosphonopyruvate decarboxylase: aepY (FNZ07_08535).
* Phosphonoacetaldehyde => Phosphonoacetate. Phosphonoacetaldehyde + NAD+ + H2O <=> Phosphonoacetate + NADH + H+ (R04251, EC 1.2.1.-). Catalysed by phosphonoacetaldehyde dehydrogenase: phnY (FNZ07_09310).
* Phosphonoacetate => Acetate. Phosphonoacetate + H2O <=> Acetate + Orthophosphate (R00318, EC 3.11.1.2). Catalysed by phosphonoacetate hydrolase: phnA (FNZ07_09305).
* Methylphosphonate => alpha-D-Ribose 1-methylphosphonate 5-triphosphate. ATP + Methylphosphonate <=> alpha-D-Ribose 1-methylphosphonate 5-triphosphate + Adenine (R10185, EC 2.7.8.37). Catalysed by alpha-D-ribose 1-methylphosphonate 5-triphosphate synthase subunit PhnL: phnL (FNZ07_02190); alpha-D-ribose 1-methylphosphonate 5-triphosphate synthase subunit PhnI: FNZ07_02175; alpha-D-ribose 1-methylphosphonate 5-triphosphate synthase subunit PhnH: phnH (FNZ07_02170); alpha-D-ribose 1-methylphosphonate 5-triphosphate synthase subunit PhnG: phnG (FNZ07_02165).
* alpha-D-Ribose 1-methylphosphonate 5-triphosphate => alpha-D-Ribose 1-methylphosphonate 5-phosphate. alpha-D-Ribose 1-methylphosphonate 5-triphosphate + H2O <=> alpha-D-Ribose 1-methylphosphonate 5-phosphate + Diphosphate (R10186, EC 3.6.1.63). Catalysed by alpha-D-ribose 1-methylphosphonate 5-triphosphate diphosphatase: FNZ07_02195.
* alpha-D-Ribose 1-methylphosphonate 5-phosphate => Methane + alpha-D-Ribose 1,2-cyclic phosphate 5-phosphate. alpha-D-Ribose 1-methylphosphonate 5-phosphate + S-Adenosyl-L-methionine + Reduced acceptor <=> alpha-D-Ribose 1,2-cyclic phosphate 5-phosphate + Methane + L-Methionine + 5'-Deoxyadenosine + Acceptor (R10204, EC 4.7.1.1). Catalysed by alpha-D-ribose 1-methylphosphonate 5-phosphate C-P lyase: FNZ07_02180.
* 2-Aminoethylphosphonate => Phosphonoacetaldehyde. 2-Aminoethylphosphonate + Pyruvate <=> Phosphonoacetaldehyde + L-Alanine (R04152, EC 2.6.1.37). Catalysed by 2-aminoethylphosphonate-pyruvate transaminase: FNZ07_08540, FNZ07_09275.

[Compounds on the reference map, across all species]
Pyruvate; Acetate; Glycine; Formate; Phosphoenolpyruvate; Acetaldehyde; D-Ribose 5-phosphate; D-Ribose 1,5-bisphosphate; Methane; 3-Phosphonopyruvate; Phosphonoacetaldehyde; 2-Aminoethylphosphonate; L-Phosphinothricin; 2-Amino-3-phosphonopropanoate; CMP-2-aminoethylphosphonate; CMP-N-trimethyl-2-aminoethylphosphonate; Diacylglyceryl-2-aminoethylphosphonate; Diacylglyceryl-N-trimethyl-2-aminoethylphosphonate; Lipophosphonoglycan; (2-Amino-1-hydroxyethyl)phosphonate; N-Monomethyl-2-aminoethylphosphonate; N-Dimethyl-2-aminoethylphosphonate; Ceramide 2-aminoethylphosphonate; Phosphonoacetate; Ciliatocholate; 1-Carboxyvinyl carboxyphosphonate; 3-(Hydrohydroxyphosphoryl)pyruvate; 2-Hydroxyethylphosphonate; Hydroxymethylphosphonate; Phosphonoformate; Bialaphos; N-Trimethyl-2-aminoethylphosphonate; Rhizocticin B; 2-Oxo-4-phosphonobutanoate; FR 900098; Formylphosphonate; Rhizocticin A; Phosphonoformyl-CMP; 2-Phosphinomethylmalate; Deamino-alpha-keto-demethylphosphinothricin; N-Acetyldemethylphosphinothricin; N-Acetyldemethylphosphinothricin tripeptide; N-Acetylbialaphos; N-Acetylphosphinothricin; Rhizocticin C; Rhizocticin D; Demethylphosphinothricin; Methylphosphonate; alpha-D-Ribose 1-methylphosphonate 5-triphosphate; alpha-D-Ribose 1-methylphosphonate 5-phosphate; alpha-D-Ribose 1,2-cyclic phosphate 5-phosphate; D-Ribose 2,5-bisphosphate; 3-Phosphinomethylmalate; 2-Acetamidoethylphosphonate; N-Ethylacetamide; (R)-2-(Phosphonomethyl)malate

This pathway is Phosphonate and phosphinate metabolism - Paraburkholderia megapolitana.
KEGG pathway pmeg00440
Class: Metabolism > Metabolism of other amino acids

Natural products containing carbon-phosphorous bonds, so-called C-P compounds, are derivatives of phosphonate and phosphinate with substitution of alkyl group for hydrogen of phosphorus-hydrogen bonds. C-P compounds have been found in many organisms, but only protists and bacteria, mostly Actinobacteria, have biosynthetic capacity. A common reaction in the biosynthetic pathway is C-P bond forming reaction from phosphoenolpyruvate (PEP) to phosphonopyruvate (PnPy) catalyzed by PEP phosphomutase. 2-Aminoethylphosphonate (AEP) is the most abundant C-P compound in the natural world. AEP derivatives include phosphonoprotein, phosphonoglycan, and phosphonolipid. Other known C-P compounds are bioactive substances used in medicine (antibiotics) and agriculture (herbicide) such as fosfomycin, FR-33289, rhizocticin, and bialaphos.

[Related pathways]
* Glycolysis / Gluconeogenesis; Pentose phosphate pathway; Glycine, serine and threonine metabolism
